Target: Lta4h
Organism: Rattus norvegicus (translated from human by orthology)
Identifier: P30349
Protein name: Leukotriene A-4 hydrolase

Regulation collected from pathway and interaction resources:
1. Myc (Myc proto-oncogene protein) activates Lta4h [SPIKE; PMID 17093053]
2. Myc (Myc proto-oncogene protein) induces transcription of Lta4h [DoRothEA-A, HTRI, HTRIdb, RegNetwork, TFactS, TRED, DoRothEA confidence A; PMID 12747840, 12808131]
3. Foxp3 regulates transcription of Lta4h [HTRIdb; PMID 20554955]
4. Binding partners, no direction known: Arpc3 [HPRD, SPIKE; PMID 16169070]